Nitrate reduction (assimilation) in Actinobacillus indolicus

Class: Nitrogen metabolism. Proteins placed by automatic annotation (unreviewed entries).

Member: nitrite reductase (cytochrome; ammonia-forming) (EC 1.7.2.2). Genes: nrfA (EXH44_03585, A0A4P7CIE5)
  6 Fe(III)-[cytochrome c] + NH4(+) + 2 H2O = 6 Fe(II)-[cytochrome c] + nitrite + 8 H(+) [RHEA:13089]
